L-proline biosynthesis in Candidatus Planktophila limnetica

Class: Amino-acid biosynthesis. Proteins placed by automatic annotation (unreviewed entries).

Sub-pathway: L-glutamate 5-semialdehyde from L-glutamate
Step 1 of 2: glutamate 5-kinase (EC 2.7.2.11). Genes: proB (PHILAsVB114_02235, A0A249LEJ3)
  L-glutamate + ATP = L-glutamyl 5-phosphate + ADP [RHEA:14877]
Step 2 of 2: glutamate-5-semialdehyde dehydrogenase (EC 1.2.1.41). Genes: proA (PHILAsVB114_02245, A0A249LF28)
  L-glutamate 5-semialdehyde + phosphate + NADP(+) = L-glutamyl 5-phosphate + NADPH + H(+) [RHEA:19541]

Sub-pathway: L-proline from L-glutamate 5-semialdehyde
Step 1 of 1: pyrroline-5-carboxylate reductase (EC 1.5.1.2). Genes: proC (PHILAsVB114_06450, A0A249LGV6)
  L-proline + NADP(+) = (S)-1-pyrroline-5-carboxylate + NADPH + 2 H(+) [RHEA:14109]
  L-proline + NAD(+) = (S)-1-pyrroline-5-carboxylate + NADH + 2 H(+) [RHEA:14105]
